Organism: Evansella caseinilytica. Proteins placed by automatic annotation (unreviewed entries).

Sub-pathway: glutaryl-CoA from L-lysine
Step 6 of 6: dihydrolipoyllysine-residue succinyltransferase (EC 2.3.1.61). Genes: SAMN05421736_104146 (A0A1H3NNM9)
  N(6)-[(R)-dihydrolipoyl]-L-lysyl-[protein] + succinyl-CoA = N(6)-[(R)-S(8)-succinyldihydrolipoyl]-L-lysyl-[protein] + CoA [RHEA:15213]

Pathway: L-lysine degradation via saccharopine pathway (amino-acid degradation) in Evansella caseinilytica.
